N-acetylmuramate degradation in Nonomuraea fuscirosea

Class: Amino-sugar metabolism. Proteins placed by automatic annotation (unreviewed entries).

Member: N-acetylmuramic acid 6-phosphate etherase (EC 4.2.1.126). Genes: murQ (B0I32_119199, A0A2T0MP39), murQ (B0I32_113180, A0A2T0MU44)
  N-acetyl-D-muramate 6-phosphate + H2O = N-acetyl-D-glucosamine 6-phosphate + (R)-lactate [RHEA:26410]
